A KEGG organism pathway
Organism: Marinilactibacillus sp. 15R (Prokaryotes > Bacteria > Bacilli > Marinilactibacillus)
Derived from the reference map by orthology, which does not show that the pathway is active here.

[Reactions]
  Daidzin => Daidzein. Daidzin + H2O <=> Daidzein + beta-D-Glucose (R13051, EC 3.2.1.21). Catalysed by beta-glucosidase: BKP56_11810.
  Genistin => Genistein. Genistin + H2O <=> Genistein + beta-D-Glucose (R13052, EC 3.2.1.21). Catalysed by beta-glucosidase: BKP56_11810.
  Isoquercitrin => Quercetin. Isoquercitrin + H2O <=> Quercetin + beta-D-Glucose (R13065, EC 3.2.1.21). Catalysed by beta-glucosidase: BKP56_11810.
  Naringenin 7-O-beta-D-glucoside => Naringenin. Naringenin 7-O-beta-D-glucoside + H2O <=> Naringenin + beta-D-Glucose (R13081, EC 3.2.1.21). Catalysed by beta-glucosidase: BKP56_11810.

The pathway described above: Degradation of flavonoids - Marinilactibacillus sp. 15R
KEGG pathway marr00946
Class: Metabolism > Biosynthesis of other secondary metabolites
